Organism: Acer truncatum
Source: MapMan bin assignment (PLAZA 5.0)

Genes assigned to this bin (1):
- Atru.chr8.2386

MapMan bin: Cell wall organisation > sporopollenin > exine wall formation > primexine deposition factor (NPU)
Identifier: 21.8.3.3
Parent bin: Cell wall organisation > sporopollenin > exine wall formation
